EMBL GEMs Streptomyces venezuelae ATCC 15439: Central Metabolism
Organism: Streptomyces venezuelae ATCC 15439
7 reactions and 13 genes.
The model file names no subsystems; reactions are grouped by the subsystem or pathway that their identifiers have in BiGG, VMH, KEGG or MetaCyc, so a group may be only a fragment of its pathway.

1. Glycerol-3-phosphate dehydrogenase (FAD) (G3PD), EC 1.1.99.5
   FAD + Glycerol 3-phosphate → Dihydroxyacetone phosphate + FADH2  (cytosol)
   Genes: WP_055644436.1

2. Gamma-hydroxybutyrate dehydrogenase (NADPH) (GHBDHy), EC 1.1.1.-, 1.1.1.
   H+ + NADPH + Succinic semialdehyde ⇌ Gamma-hydroxybutyrate + NADP+  (cytosol)
   Genes: WP_055643736.1

3. Isobutyryl-CoA mutase (IBTMr), EC 5.4.99.13
   Butanoyl-CoA ⇌ Isobutyryl-CoA  (cytosol)
   Genes: WP_055641718.1 and WP_055641772.1

4. Inositol 2-dehydrogenase (INS2D), EC 1.1.1.18
   Myo-Inositol + NAD+ → H+ + NADH + 2-Inosose  (cytosol)
   Genes: WP_055640416.1 or WP_055640517.1 or WP_055640636.1

5. 3-oxoacid CoA-transferase (Succinyl-CoA: acetoacetate) (OCOAT1), EC 2.8.3.5
   Acetoacetate + Succinyl-CoA → Acetoacetyl-CoA + Succinate  (cytosol)
   Genes: WP_055639498.1 and WP_055639762.1

6. Fumarate reductase / succinate dehydrogenase (irreversible) (periplasmic, membrane potential dissipating) (FRD2rpp)
   Menaquinone 8 [cytosol] + Succinate [cytosol] + 2 H+ [periplasm] → Fumarate [cytosol] + 2 H+ [cytosol] + Menaquinol 8 [cytosol]
   Genes: WP_055639999.1 and WP_055640000.1 and WP_079037284.1

7. Pyruvate,phosphate dikinase. (PPDK), EC 2.7.9.1
   ATP + Phosphate + Pyruvate → AMP + H+ + Phosphoenolpyruvate + Diphosphate  (cytosol)
   Genes: WP_055643572.1